Organism: Caenorhabditis tropicalis. Proteins placed by automatic annotation (unreviewed entries).

Sub-pathway: L-asparagine from L-aspartate (L-Gln route)
Step 1 of 1: asparagine synthase (glutamine-hydrolyzing) (EC 6.3.5.4). Genes: A0A1I7THE0
  L-aspartate + L-glutamine + ATP + H2O = L-asparagine + L-glutamate + AMP + diphosphate + H(+) [RHEA:12228]

Pathway: L-asparagine biosynthesis (amino-acid biosynthesis) in Caenorhabditis tropicalis.
